Organism: Clavibacter zhangzhiyongii. Proteins placed by automatic annotation (unreviewed entries).

Sub-pathway: isopentenyl diphosphate from 1-deoxy-D-xylulose 5-phosphate
Step 1 of 6: 1-deoxy-D-xylulose-5-phosphate reductoisomerase (EC 1.1.1.267). Genes: dxr (H9X71_10945, A0A7L7Z082)
  2-C-methyl-D-erythritol 4-phosphate + NADP(+) = 1-deoxy-D-xylulose 5-phosphate + NADPH + H(+) [RHEA:13717]
Step 3 of 6: 4-(cytidine 5'-diphospho)-2-C-methyl-D-erythritol kinase (EC 2.7.1.148). Genes: ispE (H9X71_11820, A0A7L7Z0Q1)
  4-CDP-2-C-methyl-D-erythritol + ATP = 4-CDP-2-C-methyl-D-erythritol 2-phosphate + ADP + H(+) [RHEA:18437]
Step 4 of 6: 2-C-methyl-D-erythritol 2,4-cyclodiphosphate synthase (EC 4.6.1.12); 2-C-methyl-D-erythritol 4-phosphate cytidylyltransferase (EC 2.7.7.60). Genes: ispDF (H9X71_12385, A0A7L7Z115)
  4-CDP-2-C-methyl-D-erythritol 2-phosphate = 2-C-methyl-D-erythritol 2,4-cyclic diphosphate + CMP [RHEA:23864]
  2-C-methyl-D-erythritol 4-phosphate + CTP + H(+) = 4-CDP-2-C-methyl-D-erythritol + diphosphate [RHEA:13429]
Step 5 of 6: (E)-4-hydroxy-3-methylbut-2-enyl-diphosphate synthase (flavodoxin) (EC 1.17.7.3). Genes: ispG (H9X71_10925, A0A7L7Z094)
  (2E)-4-hydroxy-3-methylbut-2-enyl diphosphate + oxidized [flavodoxin] + H2O + 2 H(+) = 2-C-methyl-D-erythritol 2,4-cyclic diphosphate + reduced [flavodoxin] [RHEA:43604]
Step 6 of 6: 4-hydroxy-3-methylbut-2-enyl diphosphate reductase (EC 1.17.7.4). Genes: ispH (H9X71_11245, A0A7L7Z666)
  dimethylallyl diphosphate + 2 oxidized [2Fe-2S]-[ferredoxin] + H2O = (2E)-4-hydroxy-3-methylbut-2-enyl diphosphate + 2 reduced [2Fe-2S]-[ferredoxin] + 2 H(+) [RHEA:24825]
  isopentenyl diphosphate + 2 oxidized [2Fe-2S]-[ferredoxin] + H2O = (2E)-4-hydroxy-3-methylbut-2-enyl diphosphate + 2 reduced [2Fe-2S]-[ferredoxin] + 2 H(+) [RHEA:24488]

Pathway: isopentenyl diphosphate biosynthesis via DXP pathway (isoprenoid biosynthesis) in Clavibacter zhangzhiyongii.
